Organism: Fusarium oxysporum f. sp. raphani 54005. Proteins placed by automatic annotation (unreviewed entries).

Member: molybdopterin synthase (EC 2.8.1.12). Genes: cnxH (FOQG_01405, X0CWI3)
  2 [molybdopterin-synthase sulfur-carrier protein]-C-terminal-Gly-aminoethanethioate + cyclic pyranopterin phosphate + H2O = molybdopterin + 2 [molybdopterin-synthase sulfur-carrier protein]-C-terminal Gly-Gly + 2 H(+) [RHEA:26333]
Member: molybdopterin molybdotransferase (EC 2.10.1.1); molybdopterin adenylyltransferase (EC 2.7.7.75). Genes: FOQG_10084 (X0BV15), FOQG_04306 (X0DI78)
  adenylyl-molybdopterin + molybdate = Mo-molybdopterin + AMP + H(+) [RHEA:35047]
  molybdopterin + ATP + H(+) = adenylyl-molybdopterin + diphosphate [RHEA:31331]
Member: molybdopterin-synthase adenylyltransferase (EC 2.7.7.80); molybdopterin synthase sulfurtransferase (EC 2.8.1.11). Genes: uba4 (FOQG_10302, X0BUM8)
  [molybdopterin-synthase sulfur-carrier protein]-C-terminal Gly-Gly + ATP + H(+) = [molybdopterin-synthase sulfur-carrier protein]-C-terminal Gly-Gly-AMP + diphosphate [RHEA:43616]
  [molybdopterin-synthase sulfur-carrier protein]-C-terminal Gly-Gly-AMP + S-sulfanyl-L-cysteinyl-[cysteine desulfurase] + AH2 = [molybdopterin-synthase sulfur-carrier protein]-C-terminal-Gly-aminoethanethioate + L-cysteinyl-[cysteine desulfurase] + A + AMP + 2 H(+) [RHEA:48612]
Member: cyclic pyranopterin monophosphate synthase (EC 4.6.1.17); GTP 3',8-cyclase (EC 4.1.99.22). Genes: FOQG_00722 (X0E2X1)
  (8S)-3',8-cyclo-7,8-dihydroguanosine 5'-triphosphate = cyclic pyranopterin phosphate + diphosphate [RHEA:49580]
  GTP + AH2 + S-adenosyl-L-methionine = (8S)-3',8-cyclo-7,8-dihydroguanosine 5'-triphosphate + 5'-deoxyadenosine + L-methionine + A + H(+) [RHEA:49576]
Other members. Genes: cnxG (FOQG_07919, X0C556)

Pathway: molybdopterin biosynthesis (cofactor biosynthesis) in Fusarium oxysporum f. sp. raphani 54005.
